Hippo signaling pathway - multiple species - Ursus americanus (American black bear)
KEGG pathway uar04392
Organism: Ursus americanus (American black bear) (Eukaryotes > Animals > Mammals > Carnivora)
Derived from the reference map by orthology, which does not show that the pathway is active here.
Class: Environmental Information Processing > Signal transduction

Hippo signaling pathways control diverse aspects of cell proliferation, survival, and morphogenesis in eukaryotes. The core organization of these networks is conserved over a billion years of evolution, with related forms described in animals and fungi. In Drosophila and mammals, Hippo/MST co-operate with Mats/Mob1 and Salvador/WW45 to activate Warts/LATS, which negatively regulates Yorkie/YAP. Yorkie/YAP interact with Scalloped/TEAD to promote gene transcriptions and control organ size through the balance between cell proliferation and apoptosis. In C. elegans, WTS-1 YAP-1 EGL-44 axis is conserved and regulates thermotolerance and healthy lifespan. In S. cerevisiae, the LATS-related Dbf2 or Dbf20 kinase in complex with Mob1 controls mitotic exit and cytokinesis, and the Hippo/MST family of kinases, STE-20, modulates Tec1, the putative yeast TEAD ortholog.

Interactions and regulation (reference wiring, genes placed by orthology)
- Key: -> activation, -| inhibition, => induced expression, =| repressed expression, --- binding, -+- dissociation, ..> indirect effect, -/- lost interaction, ... state change.
- DCHS1/DCHS2 -> the complex of WWC1 + NF2 + FRMD1/FRMD6 (indirect effect)
- RASSF1 -> STK3
- STK3 -> LATS2/LATS1; MOB1A/MOB1B (phosphorylation)
- LATS2/LATS1 -| YAP1/WWTR1 (phosphorylation)
- RASSF6 -| STK3
- FAT4 -> the complex of WWC1 + NF2 + FRMD1/FRMD6 (indirect effect)
- CSNK1E -> the complex of WWC1 + NF2 + FRMD1/FRMD6 (indirect effect)
- WWC1 -> the complex of SAV1 + STK3 (indirect effect)
- RASSF2/RASSF4 -| STK3
- LATS2/LATS1 -| YAP1 (phosphorylation)
- LIMD1/WTIP/AJUBA -| SAV1; LATS2/LATS1
- YAP1/WWTR1 --- TEAD3 group (TEAD3, TEAD2, TEAD4, TEAD1)
- DCHS1/DCHS2 -> the complex of WWC1 + NF2 (indirect effect)
- FAT4 -> the complex of WWC1 + NF2 (indirect effect)
- CSNK1E -> the complex of WWC1 + NF2 (indirect effect)
- WWC1 -> the complex of SAV1 + STK3 (indirect effect)
- YAP1 --- TEAD3 group
- LATS2/LATS1 -| YAP1
- PAK1 -> TEAD3 group (indirect effect)

Genes
- PAK1 (123804163): serine/threonine-protein kinase PAK 1 [K04409; EC 2.7.11.1]
- STK3 (123797846): serine/threonine-protein kinase 3 isoform X1 [K04412]
- MOB1A (123786068): MOB kinase activator 1 [K06685]
- MOB1B (123786914): MOB kinase activator 1 [K06685]
- LATS2 (123791984): LOW QUALITY PROTEIN: serine/threonine-protein kinase LATS2 [K08791; EC 2.7.11.1]
- LATS1 (123797436): serine/threonine-protein kinase LATS1 [K08791; EC 2.7.11.1]
- CSNK1E (123780701): casein kinase I isoform X1 [K08960; EC 2.7.11.1]
- TEAD3 (123776202): transcriptional enhancer factor [K09448]
- TEAD2 (123776309): transcriptional enhancer factor [K09448]
- TEAD4 (123781633): transcriptional enhancer factor [K09448]
- TEAD1 (123791653): transcriptional enhancer factor [K09448]
- RASSF1 (123798694): ras association domain-containing protein 1 isoform X1 [K09850]
- RASSF2 (123799469): Ras association domain-containing protein 2/4 [K09851]
- RASSF4 (123800291): Ras association domain-containing protein 2/4 [K09851]
- RASSF6 (123787059): Ras association domain-containing protein 6 [K09854]
- DCHS1 (123782742): protocadherin-16/23 [K16507]
- DCHS2 (123793049): protocadherin-16/23 [K16507]
- FAT4 (123793300): protocadherin Fat 4 [K16669]
- LIMD1 (123779883): LIM domain-containing protein 1 [K16682]
- WTIP (123791406): Wilms tumor protein 1-interacting protein isoform X1 [K16682]
- AJUBA (123795791): LIM domain-containing protein ajuba [K16682]
- NF2 (123788150): merlin isoform X1 [K16684]
- WWC1 (123788574): protein KIBRA [K16685]
- SAV1 (123793249): scaffold protein salvador [K16686]
- YAP1 (123792450): transcriptional coactivator YAP1 [K16687]
- WWTR1 (123802269): WW domain-containing transcription regulator protein 1 [K16820]
- FRMD1 (123775454): FERM domain-containing protein 1 [K16821]
- FRMD6 (123800615): FERM domain-containing protein 6 [K16822]
